One subsystem of EMBL GEMs Oleibacter marinus DSM 24913, a genome-scale metabolic model of Oleibacter marinus DSM 24913: 43 reactions and 42 genes.
The model file names no subsystems; reactions are grouped by the subsystem or pathway that their identifiers have in BiGG, VMH, KEGG or MetaCyc, so a group may be only a fragment of its pathway.

1. Arabinose-5-phosphate isomerase, EC 5.3.1.13
   D-Ribulose 5-phosphate <-> D-Arabinose 5-phosphate  (cytosol)
   Genes: WP_076516422.1 or WP_076516994.1

2. N-acetylmuramate 6-phosphate hydrolase, EC 4.2.1.126
   N-acetylmuramate 6-phosphate + H2O -> N-Acetyl-D-glucosamine 6-phosphate + D-Lactate  (cytosol)

3. Alcohol dehydrogenase (methanol), EC 1.1.1.244
   Methanol + NAD+ <-> Formaldehyde + H+ + NADH  (cytosol)
   Genes: WP_076515246.1

4. Alcohol dehydrogenase (glycerol), EC 1.1.1.72
   D-Glyceraldehyde + H+ + NADH <-> Glycerol + NAD+  (cytosol)
   Genes: WP_076515246.1 or WP_076516549.1

5. Glycerol kinase, EC 2.7.1.30
   ATP + Glycerol -> ADP + Glycerol 3-phosphate + H+  (cytosol)
   Genes: WP_076514900.1

6. Glycerol-3-phosphate dehydrogenase (NADP), EC 1.1.1.94
   Glycerol 3-phosphate + NADP+ <-> Dihydroxyacetone phosphate + H+ + NADPH  (cytosol)
   Genes: WP_076517784.1

7. Alkaline phosphatase, EC 3.1.3.2
   Dihydroxyacetone phosphate + H2O -> Dihydroxyacetone + Phosphate  (cytosol)
   Genes: WP_084188800.1

8. Alcohol dehydrogenase (butanol), EC 1.1.1, 1.1.1.-
   NAD+ + Butanol <-> Butanal + H+ + NADH  (cytosol)
   Genes: WP_076515246.1

9. Aldehyde dehydrogenase (acetaldehyde, NAD), EC 1.2.1.5
   Acetaldehyde + H2O + NAD+ -> Acetate + 2 H+ + NADH  (cytosol)
   Genes: WP_076514787.1 or WP_076517406.1

10. Aldehyde dehydrogenase (acetaldehyde, NADP), EC 1.2.1.5
   Acetaldehyde + H2O + NADP+ -> Acetate + 2 H+ + NADPH  (cytosol)
   Genes: WP_076517406.1

11. Aldehyde dehydrogenase (propanal, NADP)
   H2O + NADP+ + Propanal -> 2 H+ + NADPH + Propionate (n-C3:0)  (cytosol)
   Genes: WP_076517406.1

12. Acetate-CoA ligase (ADP-forming), EC 6.2.1.13
   ATP + CoA + Propionate (n-C3:0) -> ADP + Phosphate + Propanoyl-CoA  (cytosol)
   Genes: WP_068435137.1

13. 2-methylcitrate synthase, EC 2.3.3.5
   H2O + Oxaloacetate + Propanoyl-CoA -> 2-Methylcitrate + CoA + H+  (cytosol)
   Genes: WP_076514840.1

14. 2-methylcitrate dehydratase, EC 4.2.1.79
   2-Methylcitrate -> Cis-2-Methylaconitate + H2O  (cytosol)

15. 2-methylisocitrate dehydratase, EC 4.2.1.99
   Cis-2-Methylaconitate + H2O <-> Methylisocitrate  (cytosol)
   Genes: WP_076514841.1 or WP_076517203.1 or WP_076517211.1

16. Methylisocitrate lyase, EC 4.1.3.30
   Methylisocitrate <-> Pyruvate + Succinate  (cytosol)
   Genes: WP_076514839.1

17. 3-oxoacid CoA-transferase (Succinyl-CoA: 3-methylbutanoate)
   Succinyl-CoA + 3-Methylbutanoic acid <-> Succinate + Isovaleryl-CoA  (cytosol)
   Genes: WP_076514876.1

18. 4-methyl-2-oxopentaoate dehydrogenase (ferredoxin)
   4-Methyl-2-oxopentanoate + CoA + Ferredoxin (oxidized form 4:2) <-> CO2 + H+ + Isovaleryl-CoA + Ferredoxin (reduced form 4:2)  (cytosol)

19. 3-methyl-2-oxopentanoate dehydrogenase (ferredoxin)
   (S)-3-Methyl-2-oxopentanoate + CoA + Ferredoxin (oxidized form 4:2) <-> CO2 + H+ + 2-Methylbutanoyl-CoA + Ferredoxin (reduced form 4:2)  (cytosol)

20. Propanoyl-CoA: succinate CoA-transferase, EC 2.8.3.1
   Propanoyl-CoA + Succinate -> Propionate (n-C3:0) + Succinyl-CoA  (cytosol)
   Genes: WP_084188946.1

21. Propionate kinase, EC 2.7.2.15
   ADP + Propanoyl phosphate <-> ATP + Propionate (n-C3:0)  (cytosol)
   Genes: WP_076514041.1

22. Phosphate acetyltransferase, EC 2.3.1.8
   Phosphate + Propanoyl-CoA -> CoA + Propanoyl phosphate  (cytosol)
   Genes: WP_076514038.1

23. L-fucose isomerase, EC 5.3.1.3
   D Arabinose <-> D-Ribulose  (cytosol)
   Genes: WP_076515599.1

24. L-arabinose isomerase, EC 5.3.1.4
   L-Arabinose <-> L-Ribulose  (cytosol)

25. L-ribulokinase (L-ribulose), EC 2.7.1.16
   ATP + L-Ribulose -> ADP + H+ + L-Ribulose 5-phosphate  (cytosol)

26. L-ribulose-phosphate 4-epimerase, EC 5.1.3.4
   L-Ribulose 5-phosphate <-> D-Xylulose 5-phosphate  (cytosol)
   Genes: WP_076517585.1

27. 3,5-cyclic-nucleotide phosphodiesterase
   H2O + Cyclic diguanosine monophosphate -> H+ + 5-Phosphoguanylyl(3->5)guanosine  (cytosol)
   Genes: WP_076515609.1 or WP_076516333.1 or WP_076517154.1 or WP_076517788.1 or WP_084188730.1 or WP_084188770.1 or WP_084189089.1

28. Fatty acid oxidation (Butanoyl-CoA )
   Butanoyl-CoA + FAD + H2O + NAD+ -> Acetoacetyl-CoA + FADH2 + H+ + NADH  (cytosol)
   Genes: WP_076515014.1 and WP_076515251.1

29. Fructose-1-phosphate kinase, EC 2.7.1.56
   ATP + D-Fructose 1-phosphate -> ADP + D-Fructose 1,6-bisphosphate + H+  (cytosol)

30. Glycolate oxidase
   Glycolate + Menaquinone 8 -> Glyoxylate + Menaquinol 8  (cytosol)

31. Hexokinase (D-mannose:ATP), EC 2.7.1.7
   ATP + D-Mannose -> ADP + H+ + D-Mannose 6-phosphate  (cytosol)

32. Phosphomannomutase, EC 5.4.2.8
   D-Mannose 1-phosphate <-> D-Mannose 6-phosphate  (cytosol)
   Genes: WP_076514969.1 or WP_076516884.1

33. Hydroxypyruvate isomerase, EC 5.3.1.22
   Hydroxypyruvate <-> 2-Hydroxy-3-oxopropanoate  (cytosol)
   Genes: WP_076513938.1

34. Tartronate semialdehyde reductase, EC 1.1.1.60
   2-Hydroxy-3-oxopropanoate + H+ + NADH <-> (R)-Glycerate + NAD+  (cytosol)
   Genes: WP_076513935.1 or WP_076514760.1

35. Lactaldehyde dehydrogenase, EC 1.2.1.22
   H2O + L-Lactaldehyde + NAD+ -> 2 H+ + L-Lactate + NADH  (cytosol)
   Genes: WP_076516549.1

36. Lacaldehyde reductase (S-propane-1,2-diol forming), EC 1.1.1.77
   H+ + L-Lactaldehyde + NADH <-> (S)-Propane-1,2-diol + NAD+  (cytosol)
   Genes: WP_076515246.1

37. Phenylacetate-CoA ligase, EC 6.2.1.30
   ATP + CoA + Phenylacetic acid -> AMP + Phenylacetyl-CoA + Diphosphate  (cytosol)
   Genes: WP_084189109.1

38. Phosphoglucomutase, EC 5.4.2.5
   D-Glucose 1-phosphate <-> D-Glucose 6-phosphate  (cytosol)
   Genes: WP_076514969.1 or WP_076517561.1 or WP_076517911.1

39. Trehalose-6-phosphate hydrolase, EC 3.2.1.93
   H2O + Alpha,alpha'-Trehalose 6-phosphate -> D-Glucose 6-phosphate + D-Glucose  (cytosol)
   Genes: WP_076513550.1

40. Xylose isomerase, EC 5.3.1.5
   D-Glucose <-> D-Fructose  (cytosol)

41. Hexokinase (D-fructose:ATP), EC 2.7.1.4
   ATP + D-Fructose -> ADP + D-Fructose 6-phosphate + H+  (cytosol)
   Genes: WP_076515329.1

42. D-fructose 6-phosphate phosphatase
   D-Fructose 6-phosphate + H2O -> D-Fructose + Phosphate  (cytosol)

43. UDPglucose 4-epimerase, EC 5.1.3.2
   UDPglucose <-> UDPgalactose  (cytosol)
   Genes: WP_076514956.1 or WP_076516060.1

Subsystem: Alternate Carbon Metabolism